# Cell wall organisation > hemicellulose > xyloglucan > biosynthesis > 1,2-beta-galactosyltransferase (MUR3)

Organism: Brassica oleracea
Source: MapMan bin assignment (PLAZA 5.0)

Genes assigned to this bin (2):
- BolC9t54432H
- BolC7t40513H

Identifier: 21.2.1.1.3
Parent bin: Cell wall organisation > hemicellulose > xyloglucan > biosynthesis
